# Ribosome - Luteimonas chenhongjianii
KEGG pathway lum03010
Organism: Luteimonas chenhongjianii (Prokaryotes > Bacteria > other Gammaproteobacteria > Luteimonas)
Genes are placed on KEGG's reference pathway by orthology. The organism may not use every step.
Only part of this genome's gene assignments is listed here.
Class: Genetic Information Processing > Translation

Genes:
- rrf (CNR27_00375): 5S ribosomal RNA [K01985]
- CNR27_06150: 50S ribosomal protein L10 [K02864]
- rplK (CNR27_06140): large subunit ribosomal protein L11 [K02867]
- CNR27_06245: 50S ribosomal protein L14 [K02874]
- rplQ (CNR27_06320): large subunit ribosomal protein L17 [K02879]
- rplU (CNR27_07350): large subunit ribosomal protein L21 [K02888]
- CNR27_06090: 50S ribosomal protein L25/general stress protein Ctc [K02897]
- CNR27_05495: 50S ribosomal protein L31 [K02909]
- CNR27_07955: 50S ribosomal protein L32 [K02911]
- rpmG (CNR27_00905): large subunit ribosomal protein L33 [K02913]
- CNR27_06200: 50S ribosomal protein L4 [K02926]
- CNR27_11535: 30S ribosomal protein S1 [K02945]
- CNR27_07115: 30S ribosomal protein S15 [K02956]
- CNR27_07430: 30S ribosomal protein S16 [K02959]
- rpsR (CNR27_08315): small subunit ribosomal protein S18 [K02963]
- CNR27_06215: 30S ribosomal protein S19 [K02965]
- rpsB (CNR27_11500): small subunit ribosomal protein S2 [K02967]
- CNR27_06175: 30S ribosomal protein S7 [K02992]
